# Ribosome - Mangrovibacter phragmitis
KEGG pathway mphg03010
Organism: Mangrovibacter phragmitis (Prokaryotes > Bacteria > Enterobacteria > Mangrovibacter)
Derived from the reference map by orthology, which does not show that the pathway is active here.
Class: Genetic Information Processing > Translation

## Genes
* MPHASIOC01_002872: 16S ribosomal RNA [K01977]
* MPHASIOC01_003755: 16S ribosomal RNA [K01977]
* MPHASIOC01_004417: 16S ribosomal RNA [K01977]
* MPHASIOC01_005162: 16S ribosomal RNA [K01977]
* MPHASIOC01_005198: 16S ribosomal RNA [K01977]
* MPHASIOC01_005284: 16S ribosomal RNA [K01977]
* MPHASIOC01_005458: 16S ribosomal RNA [K01977]
* MPHASIOC01_002869: 23S ribosomal RNA [K01980]
* MPHASIOC01_003753: 23S ribosomal RNA [K01980]
* MPHASIOC01_004415: 23S ribosomal RNA [K01980]
* MPHASIOC01_005159: 23S ribosomal RNA [K01980]
* MPHASIOC01_005196: 23S ribosomal RNA [K01980]
* MPHASIOC01_005281: 23S ribosomal RNA [K01980]
* MPHASIOC01_005456: 23S ribosomal RNA [K01980]
* rrf (MPHASIOC01_002868): (GenBank) 5S ribosomal RNA [K01985]
* rrf (MPHASIOC01_003752): (GenBank) 5S ribosomal RNA [K01985]
* rrf (MPHASIOC01_004414): (GenBank) 5S ribosomal RNA [K01985]
* rrf (MPHASIOC01_005156): (GenBank) 5S ribosomal RNA [K01985]
* rrf (MPHASIOC01_005158): (GenBank) 5S ribosomal RNA [K01985]
* rrf (MPHASIOC01_005195): (GenBank) 5S ribosomal RNA [K01985]
* rrf (MPHASIOC01_005280): (GenBank) 5S ribosomal RNA [K01985]
* rrf (MPHASIOC01_005455): (GenBank) 5S ribosomal RNA [K01985]
* rpsA (MPHASIOC01_000594): (GenBank) 30S ribosomal protein S1 [K02945]
* rpsB (MPHASIOC01_004449): (GenBank) 30S ribosomal protein S2 [K02967]
* rpsC (MPHASIOC01_003791): (GenBank) 30S ribosomal protein S3 [K02982]
* rpsD (MPHASIOC01_003773): (GenBank) 30S ribosomal protein S4 [K02986]
* rpsE (MPHASIOC01_003780): (GenBank) 30S ribosomal protein S5 [K02988]
* rpsF (MPHASIOC01_004922): (GenBank) 30S ribosomal protein S6 [K02990]
* rpsG (MPHASIOC01_003803): (GenBank) 30S ribosomal protein S7 [K02992]
* rpsH (MPHASIOC01_003783): (GenBank) 30S ribosomal protein S8 [K02994]
* rpsI (MPHASIOC01_003717): (GenBank) 30S ribosomal protein S9 [K02996]
* rpsJ (MPHASIOC01_003798): (GenBank) 30S ribosomal protein S10 [K02946]
* rpsK (MPHASIOC01_003774): (GenBank) 30S ribosomal protein S11 [K02948]
* rpsL (MPHASIOC01_003804): (GenBank) 30S ribosomal protein S12 [K02950]
* rpsM (MPHASIOC01_003775): (GenBank) 30S ribosomal protein S13 [K02952]
* rpsN (MPHASIOC01_003784): (GenBank) 30S ribosomal protein S14 [K02954]
* rpsO (MPHASIOC01_003667): (GenBank) 30S ribosomal protein S15 [K02956]
* rpsP (MPHASIOC01_002890): (GenBank) 30S ribosomal protein S16 [K02959]
* rpsQ (MPHASIOC01_003788): (GenBank) 30S ribosomal protein S17 [K02961]
* rpsR (MPHASIOC01_004920): (GenBank) 30S ribosomal protein S18 [K02963]
* rpsS (MPHASIOC01_003793): (GenBank) 30S ribosomal protein S19 [K02965]
* rpsT (MPHASIOC01_004568): (GenBank) 30S ribosomal protein S20 [K02968]
* rpsU (MPHASIOC01_003528): (GenBank) 30S ribosomal protein S21 [K02970]
* rplA (MPHASIOC01_005182): (GenBank) 50S ribosomal protein L1 [K02863]
* rplB (MPHASIOC01_003794): (GenBank) 50S ribosomal protein L2 [K02886]
* rplC (MPHASIOC01_003797): (GenBank) 50S ribosomal protein L3 [K02906]
* rplD (MPHASIOC01_003796): (GenBank) 50S ribosomal protein L4 [K02926]
* rplE (MPHASIOC01_003785): (GenBank) 50S ribosomal protein L5 [K02931]
* rplF (MPHASIOC01_003782): (GenBank) 50S ribosomal protein L6 [K02933]
* rplI (MPHASIOC01_004919): (GenBank) 50S ribosomal protein L9 [K02939]
* rplJ (MPHASIOC01_005181): (GenBank) 50S ribosomal protein L10 [K02864]
* rplK (MPHASIOC01_005183): (GenBank) 50S ribosomal protein L11 [K02867]
* rplL (MPHASIOC01_005180): (GenBank) 50S ribosomal protein L7/L12 [K02935]
* rplM (MPHASIOC01_003718): (GenBank) 50S ribosomal protein L13 [K02871]
* rplN (MPHASIOC01_003787): (GenBank) 50S ribosomal protein L14 [K02874]
* rplO (MPHASIOC01_003778): (GenBank) 50S ribosomal protein L15 [K02876]
* rplP (MPHASIOC01_003790): (GenBank) 50S ribosomal protein L16 [K02878]
* rplQ (MPHASIOC01_003771): (GenBank) 50S ribosomal protein L17 [K02879]
* rplR (MPHASIOC01_003781): (GenBank) 50S ribosomal protein L18 [K02881]
* rplS (MPHASIOC01_002887): (GenBank) 50S ribosomal protein L19 [K02884]
* rplT (MPHASIOC01_001047): (GenBank) 50S ribosomal protein L20 [K02887]
* rplU (MPHASIOC01_003688): (GenBank) 50S ribosomal protein L21 [K02888]
* rplV (MPHASIOC01_003792): (GenBank) 50S ribosomal protein L22 [K02890]
* rplW (MPHASIOC01_003795): (GenBank) 50S ribosomal protein L23 [K02892]
* rplX (MPHASIOC01_003786): (GenBank) 50S ribosomal protein L24 [K02895]
* rplY (MPHASIOC01_002499): (GenBank) 50S ribosomal protein L25 [K02897]
* rpmA (MPHASIOC01_003687): (GenBank) 50S ribosomal protein L27 [K02899]
* rpmB (MPHASIOC01_005396): (GenBank) 50S ribosomal protein L28 [K02902]
* rpmC (MPHASIOC01_003789): (GenBank) 50S ribosomal protein L29 [K02904]
* rpmD (MPHASIOC01_003779): (GenBank) 50S ribosomal protein L30 [K02907]
* MPHASIOC01_000541: type
* rpmE (MPHASIOC01_005303): (GenBank) 50S ribosomal protein L31 [K02909]
* rpmF (MPHASIOC01_000837): (GenBank) 50S ribosomal protein L32 [K02911]
* rpmG (MPHASIOC01_005395): (GenBank) 50S ribosomal protein L33 [K02913]
* rpmH (MPHASIOC01_005506): (GenBank) 50S ribosomal protein L34 [K02914]
* rpmI (MPHASIOC01_001046): (GenBank) 50S ribosomal protein L35 [K02916]
* ykgO (MPHASIOC01_000540): (GenBank) type
* rpmJ (MPHASIOC01_003776): (GenBank) 50S ribosomal protein L36 [K02919]
